NAD(+) biosynthesis in Deinococcus maricopensis DSM 21211

Class: Cofactor biosynthesis. Proteins placed by automatic annotation (unreviewed entries).

Sub-pathway: NAD(+) from deamido-NAD(+) (ammonia route)
Step 1 of 1: NAD(+) synthase (EC 6.3.1.5). Genes: nadE (Deima_2031, E8U9D6)
  deamido-NAD(+) + NH4(+) + ATP = AMP + diphosphate + NAD(+) + H(+) [RHEA:21188]

Sub-pathway: iminoaspartate from L-aspartate (oxidase route)
Step 1 of 1: L-aspartate oxidase (EC 1.4.3.16). Genes: Deima_2833 (E8UBM3)
  L-aspartate + O2 = iminosuccinate + H2O2 [RHEA:25876]

Sub-pathway: nicotinate D-ribonucleotide from nicotinate
Step 1 of 1: nicotinate phosphoribosyltransferase (EC 6.3.4.21). Genes: Deima_2032 (E8U9D7)
  5-phospho-alpha-D-ribose 1-diphosphate + nicotinate + ATP + H2O = nicotinate beta-D-ribonucleotide + ADP + phosphate + diphosphate [RHEA:36163]

Sub-pathway: quinolinate from L-kynurenine
Step 2 of 3: kynureninase (EC 3.7.1.3). Genes: kynU (Deima_1563, E8U823)
  L-kynurenine + H2O = anthranilate + L-alanine + H(+) [RHEA:16813]
  3-hydroxy-L-kynurenine + H2O = 3-hydroxyanthranilate + L-alanine + H(+) [RHEA:25143]

Sub-pathway: quinolinate from iminoaspartate
Step 1 of 1: quinolinate synthase (EC 2.5.1.72). Genes: nadA (Deima_2835, E8UBM5)
  iminosuccinate + dihydroxyacetone phosphate = quinolinate + phosphate + 2 H2O + H(+) [RHEA:25888]

Sub-pathway: nicotinate D-ribonucleotide from quinolinate
Step 1 of 1: nicotinate-nucleotide diphosphorylase (carboxylating) (EC 2.4.2.19). Genes: Deima_2834 (E8UBM4)
  nicotinate beta-D-ribonucleotide + CO2 + diphosphate = quinolinate + 5-phospho-alpha-D-ribose 1-diphosphate + 2 H(+) [RHEA:12733]
